MapMan bin: Photosynthesis > photophosphorylation > photosystem I > LHC-I complex > component LHCa4
Species: Oropetium thomaeum
Database: MapMan bin assignment (PLAZA 5.0)
Identifier: 1.1.4.1.4
Parent bin: Photosynthesis > photophosphorylation > photosystem I > LHC-I complex

Genes assigned to this bin (1):
- Ot_Chr9_g02246
